S-adenosyl-L-methionine biosynthesis in Streptococcus ictaluri 707-05

Class: Amino-acid biosynthesis. Proteins placed by automatic annotation (unreviewed entries).

Sub-pathway: S-adenosyl-L-methionine from L-methionine
Step 1 of 1: methionine adenosyltransferase (EC 2.5.1.6). Genes: metK (STRIC_0510, G5K623)
  L-methionine + ATP + H2O = S-adenosyl-L-methionine + phosphate + diphosphate [RHEA:21080]
